Peptidoglycan biosynthesis in Microvirga thermotolerans

Class: Cell wall biogenesis. Proteins placed by automatic annotation (unreviewed entries).

Member: D-alanine--D-alanine ligase (EC 6.3.2.4). Genes: ddl (GDR74_13345, A0A5P9JZS0), ddl (GDR74_17070, A0A5P9K260)
  2 D-alanine + ATP = D-alanyl-D-alanine + ADP + phosphate + H(+) [RHEA:11224]
Member: UDP-N-acetylmuramate dehydrogenase (EC 1.3.1.98). Genes: murB (GDR74_13350, A0A5P9K0Q2)
  UDP-N-acetyl-alpha-D-muramate + NADP(+) = UDP-N-acetyl-3-O-(1-carboxyvinyl)-alpha-D-glucosamine + NADPH + H(+) [RHEA:12248]
Member: glutamate racemase (EC 5.1.1.3). Genes: murI (GDR74_07045, A0A5P9JW62)
  L-glutamate = D-glutamate [RHEA:12813]
Member: UDP-N-acetylmuramoyl-L-alanine--D-glutamate ligase (EC 6.3.2.9). Genes: murD (GDR74_13370, A0A5P9K0F9)
  UDP-N-acetyl-alpha-D-muramoyl-L-alanine + D-glutamate + ATP = UDP-N-acetyl-alpha-D-muramoyl-L-alanyl-D-glutamate + ADP + phosphate + H(+) [RHEA:16429]
Member: UDP-N-acetylglucosamine 1-carboxyvinyltransferase (EC 2.5.1.7). Genes: murA (GDR74_05075, A0A5P9JWQ6)
  phosphoenolpyruvate + UDP-N-acetyl-alpha-D-glucosamine = UDP-N-acetyl-3-O-(1-carboxyvinyl)-alpha-D-glucosamine + phosphate [RHEA:18681]
Member: UDP-N-acetylmuramate--L-alanine ligase (EC 6.3.2.8). Genes: murC (GDR74_13355, A0A5P9JX13)
  UDP-N-acetyl-alpha-D-muramate + L-alanine + ATP = UDP-N-acetyl-alpha-D-muramoyl-L-alanine + ADP + phosphate + H(+) [RHEA:23372]
Member: UDP-N-acetylmuramoyl-L-alanyl-D-glutamate--2,6-diaminopimelate ligase (EC 6.3.2.13). Genes: murE (GDR74_13385, A0A5P9JXI3)
  UDP-N-acetyl-alpha-D-muramoyl-L-alanyl-D-glutamate + meso-2,6-diaminopimelate + ATP = UDP-N-acetyl-alpha-D-muramoyl-L-alanyl-gamma-D-glutamyl-meso-2,6-diaminopimelate + ADP + phosphate + H(+) [RHEA:23676]
Member: peptidoglycan glycosyltransferase (EC 2.4.99.28). Genes: GDR74_00985 (A0A5P9JS22), GDR74_09025 (A0A5P9JXJ0), GDR74_13215 (A0A5P9JY98), mtgA (GDR74_17010, A0A5P9K160), pbpC (GDR74_04820, A0A5P9K2Y8)
  [GlcNAc-(1->4)-Mur2Ac(oyl-L-Ala-gamma-D-Glu-L-Lys-D-Ala-D-Ala)](n)-di-trans,octa-cis-undecaprenyl diphosphate + beta-D-GlcNAc-(1->4)-Mur2Ac(oyl-L-Ala-gamma-D-Glu-L-Lys-D-Ala-D-Ala)-di-trans,octa-cis-undecaprenyl diphosphate = [GlcNAc-(1->4)-Mur2Ac(oyl-L-Ala-gamma-D-Glu-L-Lys-D-Ala-D-Ala)](n+1)-di-trans,octa-cis-undecaprenyl diphosphate + di-trans,octa-cis-undecaprenyl diphosphate + H(+) [RHEA:23708]
Member: UDP-N-acetylmuramoyl-tripeptide--D-alanyl-D-alanine ligase (EC 6.3.2.10). Genes: murF (GDR74_13380, A0A5P9JWE6)
  D-alanyl-D-alanine + UDP-N-acetyl-alpha-D-muramoyl-L-alanyl-gamma-D-glutamyl-meso-2,6-diaminopimelate + ATP = UDP-N-acetyl-alpha-D-muramoyl-L-alanyl-gamma-D-glutamyl-meso-2,6-diaminopimeloyl-D-alanyl-D-alanine + ADP + phosphate + H(+) [RHEA:28374]
Member: phospho-N-acetylmuramoyl-pentapeptide-transferase (EC 2.7.8.13). Genes: mraY (GDR74_13375, A0A5P9JYC6)
  UDP-N-acetyl-alpha-D-muramoyl-L-alanyl-gamma-D-glutamyl-meso-2,6-diaminopimeloyl-D-alanyl-D-alanine + di-trans,octa-cis-undecaprenyl phosphate = di-trans,octa-cis-undecaprenyl diphospho-N-acetyl-alpha-D-muramoyl-L-alanyl-D-glutamyl-meso-2,6-diaminopimeloyl-D-alanyl-D-alanine + UMP [RHEA:28386]
Member: undecaprenyldiphospho-muramoylpentapeptide beta-N-acetylglucosaminyltransferase (EC 2.4.1.227). Genes: murG (GDR74_13360, A0A5P9JZH0)
  di-trans,octa-cis-undecaprenyl diphospho-N-acetyl-alpha-D-muramoyl-L-alanyl-D-glutamyl-meso-2,6-diaminopimeloyl-D-alanyl-D-alanine + UDP-N-acetyl-alpha-D-glucosamine = di-trans,octa-cis-undecaprenyl diphospho-[N-acetyl-alpha-D-glucosaminyl-(1->4)]-N-acetyl-alpha-D-muramoyl-L-alanyl-D-glutamyl-meso-2,6-diaminopimeloyl-D-alanyl-D-alanine + UDP + H(+) [RHEA:31227]
Other members. Genes: murJ (GDR74_01085, A0A5P9JT11), GDR74_03900 (A0A5P9JTH4), GDR74_09640 (A0A5P9JUG2), GDR74_06455 (A0A5P9JUU8), murJ (GDR74_07050, A0A5P9JUZ4), GDR74_02065 (A0A5P9JV95), GDR74_05365 (A0A5P9JW79), GDR74_10365 (A0A5P9JWJ9), GDR74_01435 (A0A5P9JYH2), GDR74_12675 (A0A5P9JZE4), GDR74_12845 (A0A5P9JZH8), GDR74_11175 (A0A5P9JZP5), GDR74_17075 (A0A5P9K040), GDR74_06180 (A0A5P9K0U6)
